Protein glycosylation in Halorientalis persicus

Class: Protein modification. Proteins placed by automatic annotation (unreviewed entries).

Other members. Genes: SAMN05216388_101235 (A0A1H8PFN3), SAMN05216388_101545 (A0A1H8R0T2)
